CTP biosynthesis via de novo pathway in Nocardioides iriomotensis

Class: Pyrimidine metabolism. Proteins placed by automatic annotation (unreviewed entries).

Sub-pathway: UDP from UMP (UMPK route)
Step 1 of 1: UMP kinase (EC 2.7.4.22). Genes: pyrH (ETU37_10095, A0A4Q5J1S6)
  UMP + ATP = UDP + ADP [RHEA:24400]

Sub-pathway: CTP from UDP
Step 2 of 2: CTP synthase (glutamine hydrolyzing) (EC 6.3.4.2). Genes: pyrG (ETU37_13920, A0A4Q5J1E4)
  UTP + L-glutamine + ATP + H2O = CTP + L-glutamate + ADP + phosphate + 2 H(+) [RHEA:26426]
  L-glutamine + H2O = L-glutamate + NH4(+) [RHEA:15889]
  UTP + NH4(+) + ATP = CTP + ADP + phosphate + 2 H(+) [RHEA:16597]
